AMP biosynthesis via salvage pathway in Parapedobacter indicus

Class: Purine metabolism. Proteins placed by automatic annotation (unreviewed entries).

Sub-pathway: AMP from ADP
Step 1 of 1: adenylate kinase (EC 2.7.4.3). Genes: adk (SAMN05444682_11145, A0A1I3SHT1)
  AMP + ATP = 2 ADP [RHEA:12973]

Sub-pathway: AMP from adenine
Step 1 of 1: adenine phosphoribosyltransferase (EC 2.4.2.7). Genes: apt (SAMN05444682_101662, A0A1I3DWH4)
  AMP + diphosphate = 5-phospho-alpha-D-ribose 1-diphosphate + adenine [RHEA:16609]
